apigenin glycosides biosynthesis

Organism: Zea mays CML228
Source: MaizeGDB_E2P2_CML228 E2P2 pathway table (computationally predicted pathway/genome database)

Identifier: PWY-6010
Pathway class: Flavone Biosynthesis
Linked pathways: apigenin -> luteolin biosynthesis
Expected taxonomic range: Viridiplantae
Expected taxonomic range: Viridiplantae
References: PMID 5058406, 6497385, 1939145, 16137727, 11130659, 12224601, 18645020

Summary (from the reference record of this pathway):
Flavonoids are highly diverse class of plant secondary metabolites (with about 9000 compounds have been identified so far [PMID 16137727] synthesized by the phenylpropanoid pathway. They exhibit a wide range of biological functions in higher plants such as UV protection, flower coloration, and antimicrobial activity [PMID 11130659]. They also exhibit antioxidant and anticancer properties [PMID 12224601] [PMID 18645020]. Flavones Flavones are a class of flavonoid synthesized from flavanones as the direct biosynthetical precursor. Flavone formation in various tissues of a wide range of higher and lower plant species is catalyzed by the flavone synthase belong to the plant cytochrome P450 superfamily[PMID 18645020]. The flavones can be classified into several subgroups Based on (i) hydroxylation, (ii) O-methylation, (iii) C-methylation, (iv) isoprenylation, or (v) methylenedioxy substitutions. Flavones mostly occur as 7-O-glycosides, but substitution can be found at any other hydroxylated position also

Steps:
1. apigenin + UDP-α-D-glucose => 7-O-β-D-glucosyl-apigenin + UDP + H+ (EC 2.4.1.81; RXN-5021)
   no enzyme is linked to this step in the database
2. 7-O-β-D-glucosyl-apigenin + malonyl-CoA => apigenin 7-O(6-malonyl-β-D-glucoside) + coenzyme A (EC 2.3.1.115; RXN-9700)
   enzyme: isoflavone-7-O-beta-glucoside 6''-O-malonyltransferase, encoded by Zm00022ab065830, Zm00022ab096740, Zm00022ab193590, Zm00022ab229110, Zm00022ab421080, Zm00022ab455680
3. UDP-β-L-rhamnose + 7-O-β-D-glucosyl-apigenin => apigenin 7-O-neohesperidoside + UDP + H+ (EC 2.4.1.236; RXN-9699)
   no enzyme is linked to this step in the database
   follows step 1
4. 7-O-β-D-glucosyl-apigenin + UDP-D-apiose => H+ + 7-O-(β-D-apiofuranosyl-(1-2)-β-D-glucosyl)-apigenin + UDP (EC 2.4.2.25; FLAVONE-APIOSYLTRANSFERASE-RXN)
   no enzyme is linked to this step in the database
   follows step 1
5. UDP-α-D-glucose + 7-O-β-D-glucosyl-apigenin => apigenin-7-O-gentiobioside + UDP + H+ (EC 2.4.1.-; RXN-13800)
   no enzyme is linked to this step in the database
   follows step 1

Genes (6): Zm00022ab065830, Zm00022ab096740, Zm00022ab193590, Zm00022ab229110, Zm00022ab421080, Zm00022ab455680
